# Alanine, aspartate and glutamate metabolism - Candidatus Odinarchaeum yellowstonii
KEGG pathway oyw00250
Organism: Candidatus Odinarchaeum yellowstonii (Prokaryotes > Archaea > Odinarchaeota > Odinarchaeum)
The steps and any description are KEGG's general ones. This genome's genes are matched to them by orthology.
Only part of this genome's gene assignments is listed here.
Class: Metabolism > Amino acid metabolism

## Reactions
  L-Glutamine => D-Glucosamine 6-phosphate. L-Glutamine + D-Fructose 6-phosphate <=> L-Glutamate + D-Glucosamine 6-phosphate (R00768, EC 2.6.1.16). Catalysed by glutamine---fructose-6-phosphate transaminase (isomerizing): glmS (OdinLCB4_001920).
